Organism: Lonicera japonica
Source: MapMan bin assignment (PLAZA 5.0)

Sensor (1):
Lj9C415T8

Sensor (60):
Lj3C922T18, Lj3A952T81, Lj1A899T33, Lj2C97T5, Lj6A648T24, Lj3P181T31, Lj1A1230T59, Lj5P209T45, Lj1A1125T62, Lj3P188T13, Lj7P429T10, Lj8C182T18, Lj3C413T11, Lj8P307T28, Lj2C97T4, Lj2P434T29, Lj6C29T3, Lj2C387T4, Lj5C110T20, Lj3P939T25, Lj6A649T20, Lju41C10T7, Lj3P1023T38, Lj3P721T38, Lj7A609T55,
Lj1C872T7, Lj9P420T29, Lj5A163T80, Lj4A17T59, Lj4A820G40, Lj3P1036T18, Lj9A408T80, Lj2P1163T6, Lj8C38T4, Lj1P1115T86, Lj2A269T55, Lj2C55T5, Lj2P393T34, Lj4P782T63, Lj7C609T6, Lj5P141T39, Lj1P537T9, Lju41C51T3, Lj4C502G13, Lj2P233T22, Lj2C37G7, Lj6P738T35, Lj9C415T8, Lj2A945T15, Lj1A278T69,
Lj4P133T6, Lj3P864T51, Lj4C497G7, Lj2P1114T31, Lj2A963T31, Lj4A148G20, Lj7P527T50, Lj2A74G73, Lj4P111T48, Lj2A622T65

SnRK2-interacting sensor activities (8):
Lj1C786T3, Lj1C786T4, Lj1C786T5, Lj1P785T44, Lj5A186G40, Lj7A490T61, Lj7P562T18, Lj9P619T33

Sensor and kinase (27):
Lj9A408T80 Lj1A329T70 Lj2A269T55 Lj3C920T4 Lj1A1058T59 Lj1A1230T59 Lj2A622T65 Lj1A278T69 Lj2C175T6 Lj1C1061G3 Lj4C502G13 Lj2A421G41 Lj2A253T52 Lj1A328T31 Lj4C497G7 Lj3A952T81 Lj4A820G40 Lj1C329T2 Lj1C872T7 Lj2A74G73 Lj3C922T18 Lj4A17T59 Lju124A37T57 Lj5C171T25 Lj1A329T68
Lj4A218G43 Lj5A117T109

CBL-CIPK sensor and kinase complex (33):
Lj1C1169T16, Lj2P302T28, Lj1P122T42, Lj2A255T59, Lj1C1189T14, Lj2C61T0, Lj6A653T75, Lj2P303T18, Lj9A493T66, Lj9A689G41, Lj7P731T7, Lj2A1098T92, Lj7C273T3, Lj3P942T34, Lj2A937T30, Lj2C165T6, Lju170A16T25, Lj8A282G5, Lj6C701T9, Lj7A457T40, Lj8A278T24, Lj7A422T36, Lj2C322T7, Lj1P965T18, Lj7C495T10,
Lj2C62G6, Lj2P1098T71, Lj1P122T14, Lj1A1017T55, Lj4C83T5, Lj9A715T27, Lj1A1019T48, Lj1A894T49

MapMan bin: Multi-process regulation > calcium-dependent signalling
Identifier: 27.7
Parent bin: Multi-process regulation
Child terms with annotated genes: Multi-process regulation > calcium-dependent signalling > calcium sensor (CaM) (1); Multi-process regulation > calcium-dependent signalling > calcium sensor (CML) (60); Multi-process regulation > calcium-dependent signalling > SnRK2-interacting calcium sensor activities (8); Multi-process regulation > calcium-dependent signalling > calcium sensor and kinase (CPK) (27); Multi-process regulation > calcium-dependent signalling > CBL-CIPK calcium sensor and kinase complex (33)
